# Glutathione metabolism - Clostridium scatologenes
KEGG pathway csq00480
Organism: Clostridium scatologenes (Prokaryotes > Bacteria > Clostridia > Clostridium)
Projected from a reference pathway through KEGG orthologs, so not all of it need apply to this organism.
Class: Metabolism > Metabolism of other amino acids

Reactions
* Glutathione => Glutathione disulfide. Hydrogen peroxide + 2 Glutathione <=> Glutathione disulfide + 2 H2O (R00274, EC 1.11.1.9). Catalysed by glutathione peroxidase: CSCA_1739.
* Glutathione => Cys-Gly + L-Glutamate. Glutathione + H2O <=> Cys-Gly + L-Glutamate (R00494, EC 3.4.19.13). Catalysed by gamma-glutamyltranspeptidase / glutathione hydrolase: CSCA_0870.
* Cys-Gly => Glycine + L-Cysteine. Cys-Gly + H2O <=> L-Cysteine + Glycine (R00899, EC 3.4.11.1). Catalysed by leucyl aminopeptidase: CSCA_4953.
* Glutathione + L-Amino acid => (5-L-Glutamyl)-L-amino acid + Cys-Gly. Glutathione + L-Amino acid <=> Cys-Gly + (5-L-Glutamyl)-L-amino acid (R01262, EC 2.3.2.2). Catalysed by gamma-glutamyltranspeptidase / glutathione hydrolase: CSCA_0870.
* R-S-Glutathione => R-S-Cysteinylglycine + L-Glutamate. R-S-Glutathione + H2O <=> R-S-Cysteinylglycine + L-Glutamate (R03916, EC 2.3.2.2). Catalysed by gamma-glutamyltranspeptidase / glutathione hydrolase: CSCA_0870.
* R-S-Cysteinylglycine => S-Substituted L-cysteine + Glycine. R-S-Cysteinylglycine + H2O <=> S-Substituted L-cysteine + Glycine (R04951, EC 3.4.11.1). Catalysed by leucyl aminopeptidase: CSCA_4953.
* Putrescine => Spermidine. S-Adenosylmethioninamine + Putrescine <=> 5'-Methylthioadenosine + Spermidine (R01920, EC 2.5.1.16). Catalysed by spermidine synthase: CSCA_4804.
* Cadaverine => Aminopropylcadaverine. S-Adenosylmethioninamine + Cadaverine <=> 5'-Methylthioadenosine + Aminopropylcadaverine (R08359, EC 2.5.1.16). Catalysed by spermidine synthase: CSCA_4804.

Compounds on the reference map, across all species
NADPH; NADP+; Acetyl-CoA; L-Glutamate; Glycine; Glutathione; Ascorbate; L-Ornithine; L-Cysteine; Glutathione disulfide; Putrescine; L-Amino acid; Spermidine; gamma-L-Glutamyl-L-cysteine; Spermine; RX; Cys-Gly; Cadaverine; 5-Oxoproline; Trypanothione; R-S-Glutathione; Trypanothione disulfide; Bis-gamma-glutamylcystine; (5-L-Glutamyl)-L-amino acid; Dehydroascorbate; S-Substituted L-cysteine; S-Substituted N-acetyl-L-cysteine; R-S-Cysteinylglycine; Glutathionylspermidine; Glutathionylspermine; Bis(glutathionyl)spermine; Bis(glutathionyl)spermine disulfide; Aminopropylcadaverine; Glutathionylaminopropylcadaverine; Homotrypanothione; Homotrypanothione disulfide; Tryparedoxin; Tryparedoxin disulfide

Related pathways
* Arginine biosynthesis; Alanine, aspartate and glutamate metabolism; Cysteine and methionine metabolism; Taurine and hypotaurine metabolism; Cyanoamino acid metabolism
